Gut microbiome atlas model msp_1021: Exchange and demand reactions
Organism: Clostridia bacterium CIM:MAG 232 (metagenomic species pangenome msp_1021)
129 reactions.

Boundary reactions, boundary, both ways: Cl-; Cu2+; Mg; Ca2+; H2O; H2; Fe2+; fe3; L-Alanine; L-Arginine; L-Asparagine; L-Aspartate; L-Cysteine; L-Glutamate; L-Glutamine; L-Histidine; L-Isoleucine; L-Leucine; L-Lysine; L-Methionine; L-Phenylalanine; L-Threonine; L-Tryptophan; L-Tyrosine; L-Valine; Glycine; L-Proline; Mn2+; Co2+; Folate; H+; Zn2+; L-Serine.
Boundary reactions, boundary, closed by default: Sulfate; NH3; Nitrite; O2; H2S; Amylotriose; Cytidine; Cytosine; D-Alanine; Deoxyguanosine; Deoxyinosine; Deoxyuridine; D-Serine; GLUM; Glycerol; GSH; Guanine; Homocysteine; L-Inositol; Ornithine; PPi; XAN; 5'-Deoxyadenosine; BET; Citrate; Cys-Gly; Glycolaldehyde; Maltohexaose; Methanol; N-Acetyl-D-glucosamine; Putrescine; Sorbitol; Spermidine; Thiamin; Oxidized glutathione; Adenine; Nicotinamide; 4-Hydroxybenzoate; D-Glutamate; N-Acetyl-D-mannosamine; Siroheme; Menaquinone 7; 2-Demethylmenaquinone 8; Menaquinone 8; Ubiquinone-8; Neu5Ac; Nicotinamide ribonucleotide; 1,2-Diacyl-sn-glycerol dioctadecanoyl; Arabinan; Amylose; H2O2; NO; Sulfite.
Boundary reactions, boundary, leaves the system: Biomass; Butyrate; D-Lactate; Ethanol; Formate; L-Lactate; Propionate; CO2; Acetate; Succinate; (S,S)-2,3-Butanediol; BDOH; Acetaldehyde; Choline; Acetoacetate; Formaldehyde; Fumarate; indol; Isovaleric acid.
Boundary reactions, boundary, enters the system: Phosphate; D-Glucose; Adenosine; AMP; Deoxyadenosine; Deoxycytidine; D-Ribose; Heme; HYXN; Inosine; LACT; L-Arabinose; Maltose; Niacin; Pyridoxal; Riboflavin; Sucrose; Thymidine; Uracil; Uridine; PAN; D-Fructose; beta D-Galactose; Starch.